Pathway: Glyoxylate and dicarboxylate metabolism - Mycolicibacterium alvei
KEGG pathway malv00630
Organism: Mycolicibacterium alvei (Prokaryotes > Bacteria > Actinomycetota > Mycolicibacterium)
Projected from a reference pathway through KEGG orthologs, so not all of it need apply to this organism.
Class: Metabolism > Carbohydrate metabolism

Propanoyl-CoA metabolism, propanoyl-CoA => succinyl-CoA (module M00741, complete in this genome):
Step 1: Propanoyl-CoA => (S)-Methylmalonyl-CoA. ATP + Propanoyl-CoA + HCO3- <=> ADP + Orthophosphate + (S)-Methylmalonyl-CoA (R01859, EC 6.4.1.3). Catalysed by acetyl-CoA/propionyl-CoA/long-chain acyl-CoA carboxylase, biotin carboxylase, biotin carboxyl carrier protein: bccA (MALV_19970); acetyl-CoA/propionyl-CoA carboxylase carboxyl transferase subunit: MALV_02260; propionyl-CoA/long-chain acyl-CoA carboxylase carboxyl transferase subunit: MALV_19910; acyl-CoA carboxylase epsilon subunit: MALV_19920.
Step 2: (S)-Methylmalonyl-CoA => (R)-Methylmalonyl-CoA. (R)-Methylmalonyl-CoA <=> (S)-Methylmalonyl-CoA (R02765, EC 5.1.99.1). Catalysed by methylmalonyl-CoA/ethylmalonyl-CoA epimerase: mce (MALV_51220).
Step 3: (R)-Methylmalonyl-CoA <=> Succinyl-CoA (R00833, EC 5.4.99.2). Catalysed by methylmalonyl-CoA mutase: MALV_09920, mutA (MALV_09930); methylmalonyl-CoA mutase, N-terminal domain: MALV_51780; methylmalonyl-CoA mutase, C-terminal domain: MALV_51790.

Glyoxylate cycle (module M00012, partly present):
Step 1: Acetyl-CoA + Oxaloacetate <=> Citrate. Citrate + CoA <=> Acetyl-CoA + H2O + Oxaloacetate (R00351, EC 2.3.3.1, 2.3.3.5). Catalysed by citrate synthase: MALV_45040, gltA (MALV_45070), gltA1 (MALV_54270).
Step 2: Citrate <=> cis-Aconitate. Citrate <=> cis-Aconitate + H2O (R01325, EC 4.2.1.3). Catalysed by aconitate hydratase: acnA (MALV_10120), MALV_32450.
Step 3: cis-Aconitate <=> Isocitrate. Isocitrate <=> cis-Aconitate + H2O (R01900, EC 4.2.1.3). Catalysed by aconitate hydratase: acnA, MALV_32450.
Step 4: Isocitrate => Glyoxylate. Isocitrate <=> Succinate + Glyoxylate (R00479, EC 4.1.3.1). Catalysed by isocitrate/methylisocitrate lyase: aceA_1 (MALV_05580), aceA_2 (MALV_27730).
Step 5: Acetyl-CoA + Glyoxylate <=> (S)-Malate. (S)-Malate + CoA <=> Acetyl-CoA + H2O + Glyoxylate (R00472, EC 2.3.3.9). Catalysed by malate synthase: glcB (MALV_06090).
Step 6: (S)-Malate <=> Oxaloacetate. Reaction R00342. No gene is listed for this step.

Further reactions:
Acetyl-CoA => Acetoacetyl-CoA. 2 Acetyl-CoA <=> CoA + Acetoacetyl-CoA (R00238, EC 2.3.1.9). Catalysed by acetyl-CoA C-acetyltransferase: MALV_06380, MALV_17240, MALV_22060, MALV_32640, MALV_36110, MALV_40310, MALV_42470, MALV_42580, MALV_42980, MALV_44620, MALV_46160, MALV_48100, MALV_51230.
(2S)-Ethylmalonyl-CoA <=> (2R)-Ethylmalonyl-CoA (R09979, EC 5.1.99.1). Catalysed by methylmalonyl-CoA/ethylmalonyl-CoA epimerase: mce.
2-Phosphoglycolate => Glycolate. 2-Phosphoglycolate + H2O <=> Glycolate + Orthophosphate (R01334, EC 3.1.3.18). Catalysed by phosphoglycolate phosphatase: MALV_02420.
Glycolate + Oxygen <=> Glyoxylate + Hydrogen peroxide (R00475, EC 1.1.3.15). Catalysed by glycolate dehydrogenase FAD-linked subunit: MALV_32950, MALV_50150.
Hydrogen peroxide => Oxygen. 2 Hydrogen peroxide <=> Oxygen + 2 H2O (R00009, EC 1.11.1.6). Catalysed by catalase: MALV_10690, katA (MALV_22780).
Glycine => L-Serine. 5,10-Methylenetetrahydrofolate + Glycine + H2O <=> Tetrahydrofolate + L-Serine (R00945, EC 2.1.2.1). Catalysed by glycine hydroxymethyltransferase: glyA (MALV_48330).
Glycine => Ammonia. Glycine + Tetrahydrofolate + NAD+ <=> 5,10-Methylenetetrahydrofolate + Ammonia + CO2 + NADH + H+ (R01221, EC 1.4.1.27). Catalysed by glycine cleavage system P protein (glycine dehydrogenase): gcvP (MALV_06060); dihydrolipoyl dehydrogenase: lpdA (MALV_27780), MALV_28190; glycine cleavage system T protein (aminomethyltransferase): gcvT (MALV_02780); glycine cleavage system H protein: gcvH (MALV_06010).
2-Oxoglutarate + Glyoxylate => 2-Hydroxy-3-oxoadipate. 2-Hydroxy-3-oxoadipate + CO2 <=> 2-Oxoglutarate + Glyoxylate (R00474, EC 2.2.1.5). Catalysed by multifunctional 2-oxoglutarate metabolism enzyme: kgd (MALV_50030).
Glycolate => Glyoxylate. Glycolate + Acceptor <=> Glyoxylate + Reduced acceptor (R00476, EC 1.1.99.14). Catalysed by glycolate dehydrogenase FAD-linked subunit: MALV_32950, MALV_50150.
L-Glutamate => L-Glutamine. ATP + L-Glutamate + Ammonia <=> ADP + Orthophosphate + L-Glutamine (R00253, EC 6.3.1.2). Catalysed by glutamine synthetase: glnA_1 (MALV_02580), glnA_2 (MALV_02660), MALV_14100.
D-Glycerate => 2-Phospho-D-glycerate. D-Glycerate + ATP <=> 2-Phospho-D-glycerate + ADP (R08572, EC 2.7.1.165). Catalysed by glycerate 2-kinase: MALV_14740.
Acetate => Acetyl-CoA. ATP + Acetate + CoA <=> AMP + Diphosphate + Acetyl-CoA (R00235, EC 6.2.1.1). Catalysed by acetyl-CoA synthetase: MALV_41060, MALV_45230.
N-Formylderivatives => Formate. 10-Formyltetrahydrofolate + H2O <=> Formate + Tetrahydrofolate (R00944, EC 3.5.1.10). Catalysed by formyltetrahydrofolate deformylase: purU (MALV_17320).

Compounds on the reference map, across all species:
Oxygen; CO2; Ammonia; Pyruvate; Acetyl-CoA; L-Glutamate; 2-Oxoglutarate; Hydrogen peroxide; Acetate; Oxaloacetate; Glycine; Succinate; Glyoxylate; Formate; L-Glutamine; L-Serine; Succinyl-CoA; Propanoyl-CoA; Glycerone phosphate; Butanoyl-CoA; (S)-Malate; Citrate; Glycolate; Hydroxypyruvate; 3-Phospho-D-glycerate; Oxalate; D-Glycerate; Glycolaldehyde; Isocitrate; Oxalyl-CoA; Acetoacetyl-CoA; cis-Aconitate; meso-Tartaric acid; 2-Phospho-D-glycerate; (S)-Methylmalonyl-CoA; Formyl-CoA; Crotonoyl-CoA; Pentanoyl-CoA; (R,R)-Tartaric acid; Dihydroxyfumarate; 2-Phosphoglycolate; 4-Hydroxy-2-oxoglutarate; 2-Hydroxy-3-oxopropanoate; D-Ribulose 1,5-bisphosphate; (R)-Methylmalonyl-CoA; Ethylene glycol; Mesaconate; 3-Ethylmalate; 3-Oxalomalate; 3-Propylmalate; Formyl phosphate; 2-Hydroxy-3-oxoadipate; 2-Hydroxy-3-oxosuccinate; trans-2,3-Epoxysuccinate; (R)-3-Hydroxybutanoyl-CoA; L-threo-3-Methylaspartate; L-Malyl-CoA; L-erythro-3-Methylmalyl-CoA; 2-Methylfumaryl-CoA; N-Formylderivatives; (2S)-Ethylmalonyl-CoA; (2S)-Methylsuccinyl-CoA; (2R)-Ethylmalonyl-CoA; D-Ribulose 1-phosphate

Modules complete in this genome:
Propanoyl-CoA metabolism, propanoyl-CoA => succinyl-CoA (M00741)
Glycine cleavage system (M00621)

Related pathways:
Glycolysis / Gluconeogenesis; Citrate cycle (TCA cycle); Pentose phosphate pathway; Ascorbate and aldarate metabolism; Fatty acid degradation; Purine metabolism; Alanine, aspartate and glutamate metabolism; Glycine, serine and threonine metabolism; Pyruvate metabolism; Carbon fixation by Calvin cycle; Vitamin B6 metabolism; Nitrogen metabolism
